Pathway: Xylene degradation - Pasteurellaceae bacterium NI1060
KEGG pathway pban00622
Organism: Pasteurellaceae bacterium NI1060 (Prokaryotes > Bacteria > other Gammaproteobacteria > unclassified Pasteurellaceae)
Derived from the reference map by orthology, which does not show that the pathway is active here.
Only part of this genome's gene assignments is listed here.
Class: Metabolism > Xenobiotics biodegradation and metabolism

[Reactions]
* 2-Hydroxy-5-methyl-cis,cis-muconate <=> 2-Oxo-5-methyl-cis-muconate (R05389, EC 5.3.2.6). Catalysed by 4-oxalocrotonate tautomerase: AC062_1338.
